N(7)-methylguanine-tRNA biosynthesis in Segniliparus rugosus ATCC BAA-974

Class: tRNA modification. Proteins placed by automatic annotation (unreviewed entries).

Member: tRNA (guanine(46)-N(7))-methyltransferase (EC 2.1.1.33). Genes: trmB (HMPREF9336_03183, E5XUL1)
  guanosine(46) in tRNA + S-adenosyl-L-methionine = N(7)-methylguanosine(46) in tRNA + S-adenosyl-L-homocysteine [RHEA:42708]
